Enterobactin biosynthesis in Dickeya fangzhongdai

Class: Siderophore biosynthesis. Proteins placed by automatic annotation (unreviewed entries).

Member. Genes: CVE23_21930 (A0A2K8QSD9)
  apo-[peptidyl-carrier protein] + CoA = holo-[peptidyl-carrier protein] + adenosine 3',5'-bisphosphate + H(+) [RHEA:46228]
  apo-[aryl-carrier protein] + CoA = holo-[aryl-carrier protein] + adenosine 3',5'-bisphosphate + H(+) [RHEA:48404]
Member. Genes: CVE23_02595 (A0A2K8QHP6), CVE23_07670 (A0A2K8QK17)
  apo-[aryl-carrier protein] + CoA = holo-[aryl-carrier protein] + adenosine 3',5'-bisphosphate + H(+) [RHEA:48404]
  apo-[peptidyl-carrier protein] + CoA = holo-[peptidyl-carrier protein] + adenosine 3',5'-bisphosphate + H(+) [RHEA:46228]
